# Aminobenzoate degradation - Cellulomonas dongxiuzhuiae
KEGG pathway cdon00627
Organism: Cellulomonas dongxiuzhuiae (Prokaryotes > Bacteria > Actinomycetota > Cellulomonas)
The steps and any description are KEGG's general ones. This genome's genes are matched to them by orthology.
Only part of this genome's gene assignments is listed here.
Class: Metabolism > Xenobiotics biodegradation and metabolism

## Reactions
  Benzamide => Benzoate. Benzamide + H2O <=> Benzoate + Ammonia (R05590, EC 3.5.1.4). Catalysed by amidase: KKR89_13770, KKR89_14990.
